Pantothenate/CoA biosynthesis in cyanobacterium endosymbiont of Braarudosphaera bigelowii

Genome GCF_020885515.1 (Cyanobacteriota); 2 of 13 orthologous groups present.

- CoaD, Phosphopantetheine adenylyltransferase (COG0669; EC 2.7.7.3): LPC16_RS01945 (WP_040055237.1, 160 aa)
  (R)-4'-phosphopantetheine + ATP + H(+) = 3'-dephospho-CoA + diphosphate
- CoaE, Dephospho-CoA kinase (COG0237; EC 2.7.1.24): LPC16_RS02490 (WP_229637607.1, 203 aa)
  3'-dephospho-CoA + ATP = ADP + CoA + H(+)
Not found in this genome: PanB (COG0413), PanE (COG1893), PanD (COG0853), GadA (COG0076), PanC (COG0414), aPPS (COG1701), CoaA (COG1072), PanK (COG5146), PoK (COG1829), CoaBC (COG0452), CAB4 (COG1019)
